Thiamine diphosphate biosynthesis in Butyricicoccus porcorum

Class: Cofactor biosynthesis. Proteins placed by automatic annotation (unreviewed entries).

Sub-pathway: 4-methyl-5-(2-phosphoethyl)-thiazole from 5-(2-hydroxyethyl)-4-methylthiazole
Step 1 of 1: hydroxyethylthiazole kinase (EC 2.7.1.50). Genes: thiM (CBW42_01710, A0A252F6C9)
  5-(2-hydroxyethyl)-4-methylthiazole + ATP = 4-methyl-5-(2-phosphooxyethyl)-thiazole + ADP + H(+) [RHEA:24212]

Sub-pathway: thiamine phosphate from 4-amino-2-methyl-5-diphosphomethylpyrimidine and 4-methyl-5-(2-phosphoethyl)-thiazole
Step 1 of 1: thiamine phosphate synthase (EC 2.5.1.3). Genes: thiE (CBW42_01715, A0A252F6H0)
  2-(2-carboxy-4-methylthiazol-5-yl)ethyl phosphate + 4-amino-2-methyl-5-(diphosphooxymethyl)pyrimidine + 2 H(+) = thiamine phosphate + CO2 + diphosphate [RHEA:47848]
  4-methyl-5-(2-phosphooxyethyl)-thiazole + 4-amino-2-methyl-5-(diphosphooxymethyl)pyrimidine + H(+) = thiamine phosphate + diphosphate [RHEA:22328]
  2-[(2R,5Z)-2-carboxy-4-methylthiazol-5(2H)-ylidene]ethyl phosphate + 4-amino-2-methyl-5-(diphosphooxymethyl)pyrimidine + 2 H(+) = thiamine phosphate + CO2 + diphosphate [RHEA:47844]

Not placed at a step:
Member: tRNA uracil 4-sulfurtransferase (EC 2.8.1.4). Genes: thiI (CBW42_07265, A0A252F4G5)
  [ThiI sulfur-carrier protein]-S-sulfanyl-L-cysteine + a uridine in tRNA + 2 reduced [2Fe-2S]-[ferredoxin] + ATP + H(+) = [ThiI sulfur-carrier protein]-L-cysteine + a 4-thiouridine in tRNA + 2 oxidized [2Fe-2S]-[ferredoxin] + AMP + diphosphate [RHEA:24176]
  [ThiS sulfur-carrier protein]-C-terminal Gly-Gly-AMP + S-sulfanyl-L-cysteinyl-[cysteine desulfurase] + AH2 = [ThiS sulfur-carrier protein]-C-terminal-Gly-aminoethanethioate + L-cysteinyl-[cysteine desulfurase] + A + AMP + 2 H(+) [RHEA:43340]
Member: phosphomethylpyrimidine synthase (EC 4.1.99.17). Genes: thiC (CBW42_07070, A0A252F479)
  5-amino-1-(5-phospho-beta-D-ribosyl)imidazole + S-adenosyl-L-methionine = 4-amino-2-methyl-5-(phosphooxymethyl)pyrimidine + CO + 5'-deoxyadenosine + formate + L-methionine + 3 H(+) [RHEA:24840]
Member: thiazole synthase (EC 2.8.1.10). Genes: thiG (CBW42_01420, A0A252F657)
  [ThiS sulfur-carrier protein]-C-terminal-Gly-aminoethanethioate + 2-iminoacetate + 1-deoxy-D-xylulose 5-phosphate = [ThiS sulfur-carrier protein]-C-terminal Gly-Gly + 2-[(2R,5Z)-2-carboxy-4-methylthiazol-5(2H)-ylidene]ethyl phosphate + 2 H2O + H(+) [RHEA:26297]
